Organism: Zea mays
Source: MapMan bin assignment (PLAZA 5.0)

Genes assigned to this bin (5):
LOC103634237, LOC103631972, Zm00001eb357190, Zm00001eb161380, Zm00001eb318280

MapMan bin: RNA processing > mRNA silencing > miRNA/siRNA methyltransferase (HEN1)
Identifier: 16.9.3
Parent bin: RNA processing > mRNA silencing
